Organism: Halothermothrix orenii H 168, genome GCF_000020485.1 (Clostridia); 3 of 5 orthologous groups of one pathway present.

- XapA, Purine nucleoside phosphorylase (COG0005; EC 2.4.2.1): HORE_RS03695 (WP_012635641.1, 270 aa)
  (1) a purine D-ribonucleoside + phosphate = a purine nucleobase + alpha-D-ribose 1-phosphate. (2) a purine 2'-deoxy-D-ribonucleoside + phosphate = a purine nucleobase + 2-deoxy-alpha-D-ribose 1-phosphate
- Apt, Adenine/guanine phosphoribosyltransferases (COG0503; EC 2.4.2.7): HORE_RS06375 (WP_012636154.1, 170 aa), HORE_RS11055 (WP_015923848.1, 271 aa)
  AMP + diphosphate = 5-phospho-alpha-D-ribose 1-diphosphate + adenine
- HptA, Hypoxanthine-guanine phosphoribosyltransferase (COG0634; EC 2.4.2.8): HORE_RS00370 (WP_226984203.1, 179 aa)
  IMP + diphosphate = hypoxanthine + 5-phospho-alpha-D-ribose 1-diphosphate
Not found in this genome: DeoD (COG0813), Hpt1 (COG2236)

Pathway or system: Purine salvage.
